Fatty acid oxidation in Megamonas funiformis YIT 11815
Subsystem of AGORA2 Megamonas funiformis YIT 11815, a genome-scale metabolic model of Megamonas funiformis YIT 11815, version 2.01. It holds 3 reactions and 4 genes.
Reactions are grouped by the subsystem they have in other AGORA2 strains.

reaction | equation | compartment | EC | gene rule | PMID
ACCOAC: Acetyl Coenzyme A Carboxylase | Acetyl-CoA + ATP + Bicarbonate -> ADP + H+ + Malonyl-CoA + phosphate | cytoplasm | 6.4.1.2 | g.27486.CDS.2109 | -
MCOATA: Malonyl Coenzyme A-Acp Transacylase | acyl carrier protein + Malonyl-CoA <-> CoA + Malonyl-[acyl-carrier protein] | cytoplasm | 2.3.1.85 | g.27486.CDS.1215 | -
ACOATA: Acetyl Coenzyme A Acp Transacylase | acyl carrier protein + Acetyl-CoA <-> Acetyl-ACP + CoA | cytoplasm | 2.3.1.38 | g.27486.CDS.1163 and g.27486.CDS.1881 | -

Genes: g.27486.CDS.2109, g.27486.CDS.1163, g.27486.CDS.1881, g.27486.CDS.1215